RNA processing > organelle machinery > RNA modification > C-to-U RNA editing > PPR-type RNA editing factor activities > RNA editing factor (OTP71)
Asparagus officinalis, MapMan bin assignment (PLAZA 5.0)

Identifier: 16.11.3.3.4.27
Parent bin: RNA processing > organelle machinery > RNA modification > C-to-U RNA editing > PPR-type RNA editing factor activities

Genes assigned to this bin (1):
- evm.TU.AsparagusV1_05.2761.V1.1
